Iron-sulfur cluster biosynthesis in Eubacterium barkeri

Class: Cofactor biosynthesis. Proteins placed by automatic annotation (unreviewed entries).

Member: cysteine desulfurase (EC 2.8.1.7). Genes: iscS (SAMN04488579_10356, A0A1H3CD42)
  (sulfur carrier)-H + L-cysteine = (sulfur carrier)-SH + L-alanine [RHEA:43892]
